Solute transport > primary active transport > V-type ATPase complex > peripheral V1 subcomplex > subunit G
Brassica napus, MapMan bin assignment (PLAZA 5.0)

Identifier: 24.1.1.2.7
Parent bin: Solute transport > primary active transport > V-type ATPase complex > peripheral V1 subcomplex

Genes assigned to this bin (16):
C07p01320, A01p17210, A08p22000, A03p32570, C09p75180, A01p15040, C01p21540, A03p54680, A05p44590, C01p18910, C06p07650, BNapus_Darmor_BZH_scaffold_133p00080, C07p54570, A03p56330, C03p39650, C07p53020
